# Vancomycin resistance - Bermanella marisrubri
KEGG pathway bmar01502
Organism: Bermanella marisrubri (Prokaryotes > Bacteria > other Gammaproteobacteria > Bermanella)
The steps and any description are KEGG's general ones. This genome's genes are matched to them by orthology.
Only part of this genome's gene assignments is listed here.
Class: Human Diseases > Drug resistance: antimicrobial

Genes:
HF888_13090: phospho-N-acetylmuramoyl-pentapeptide-transferase [K01000; EC 2.7.8.13]
alr (HF888_15175): alanine racemase [K01775; EC 5.1.1.1]
HF888_13065: D-alanine--D-alanine ligase [K01921; EC 6.3.2.4]
HF888_13095: UDP-N-acetylmuramoyl-tripeptide--D-alanyl-D-alanine ligase [K01929; EC 6.3.2.10]
murG (HF888_13075): undecaprenyldiphospho-muramoylpentapeptide beta-N-acetylglucosaminyltransferase [K02563; EC 2.4.1.227]
